Organism: Mus musculus (translated from human by orthology)
Evidence: text mining, prediction, high-throughput screens or automatic expansion of pathway diagrams; not curated as such by hand

Text-mined or predicted regulation:
Transcription factors without a cited paper, each regulates transcription of [this gene product]: Bcl3, Max, Myc, Nfkb1, Rad21, Smarca4, Smc3, Tcf12 [ENCODE-proximal]; Cebpd, E2f6, Elf1, Hmgn3, Irf2, Klf13, Mxi1, Rara, Tbp, Zhx1 [ReMap, DoRothEA confidence D]; Ctcf, Ets1 [ENCODE-proximal, PAZAR, DoRothEA confidence D]; E2f1, Tfdp1 [HOCOMOCO, ReMap, DoRothEA confidence C]; E2f4 [ARACNe-GTEx, JASPAR, PAZAR, DoRothEA confidence B]; Egr1, Foxp1, Mitf, Stat1, Znf263 [PAZAR, DoRothEA confidence D]; Tfap2c, Vdr [ARACNe-GTEx, PAZAR, DoRothEA confidence D]; Zbtb33 [JASPAR, ReMap, DoRothEA confidence C]

Target: Tlcd1
Identifier: Q99JT6
Protein name: TLC domain-containing protein 1